# Methane metabolism - Minisyncoccus archaeiphilus
KEGG pathway marw00680
Organism: Minisyncoccus archaeiphilus (Prokaryotes > Bacteria > Bacteria incertae sedis > Minisyncoccus)
Genes are placed on KEGG's reference pathway by orthology. The organism may not use every step.
Only part of this genome's gene assignments is listed here.
Class: Metabolism > Energy metabolism

Reactions
* 2-Phospho-D-glycerate <=> Phosphoenolpyruvate. 2-Phospho-D-glycerate <=> Phosphoenolpyruvate + H2O (R00658, EC 4.2.1.11). Catalysed by enolase 1/2/3: eno (MNSC_12450).
* D-Ribulose 5-phosphate + Formaldehyde <=> D-arabino-Hex-3-ulose 6-phosphate (R05338, EC 4.1.2.43). Catalysed by bifunctional enzyme Fae/Hps: MNSC_02360.
* 2-Phospho-D-glycerate <=> 3-Phospho-D-glycerate (R01518, EC 5.4.2.11). Catalysed by 2,3-bisphosphoglycerate-dependent phosphoglycerate mutase: cobC (MNSC_03170), gpmA (MNSC_05730).
* 5,6,7,8-Tetrahydromethanopterin + Formaldehyde => 5,10-Methylenetetrahydromethanopterin. 5,6,7,8-Tetrahydromethanopterin + Formaldehyde <=> 5,10-Methylenetetrahydromethanopterin + H2O (R08058, EC 4.2.1.147). Catalysed by bifunctional enzyme Fae/Hps: MNSC_02360.
